UDP-N-acetyl-alpha-D-glucosamine biosynthesis in Slackia heliotrinireducens DSM 20476

Class: Nucleotide-sugar biosynthesis. Proteins placed by automatic annotation (unreviewed entries).

Sub-pathway: UDP-N-acetyl-alpha-D-glucosamine from N-acetyl-alpha-D-glucosamine 1-phosphate
Step 1 of 1: UDP-N-acetylglucosamine diphosphorylase (EC 2.7.7.23); glucosamine-1-phosphate N-acetyltransferase (EC 2.3.1.157). Genes: glmU (Shel_21940, C7N0Y2)
  N-acetyl-alpha-D-glucosamine 1-phosphate + UTP + H(+) = UDP-N-acetyl-alpha-D-glucosamine + diphosphate [RHEA:13509]
  alpha-D-glucosamine 1-phosphate + acetyl-CoA = N-acetyl-alpha-D-glucosamine 1-phosphate + CoA + H(+) [RHEA:13725]
